A KEGG organism pathway
Organism: Chloracidobacterium validum (Prokaryotes > Bacteria > Acidobacteriota > Chloracidobacterium)
Derived from the reference map by orthology, which does not show that the pathway is active here.

Reactions:
  UDP-glucose <=> UDP-glucuronate. UDP-glucose + H2O + 2 NAD+ <=> UDP-glucuronate + 2 NADH + 2 H+ (R00286, EC 1.1.1.22). Catalysed by UDPglucose 6-dehydrogenase: J8C06_07210.
  Xylitol <=> D-Xylulose. Xylitol + NAD+ <=> D-Xylulose + NADH + H+ (R01896, EC 1.1.1.14). Catalysed by L-iditol 2-dehydrogenase: J8C06_05035, J8C06_06745.
  D-Glucose 1-phosphate => UDP-glucose. UTP + D-Glucose 1-phosphate <=> Diphosphate + UDP-glucose (R00289, EC 2.7.7.9). Catalysed by UTP--glucose-1-phosphate uridylyltransferase: galU (J8C06_05970).
  2,5-Dioxopentanoate => 2-Oxoglutarate. 2,5-Dioxopentanoate + NAD+ + H2O <=> 2-Oxoglutarate + NADH + H+ (R11768, EC 1.2.1.-). Catalysed by alpha-ketoglutaric semialdehyde dehydrogenase: J8C06_05455.
  2-Dehydro-3-deoxy-D-gluconate <=> (4S)-4,6-Dihydroxy-2,5-dioxohexanoate. 2-Dehydro-3-deoxy-D-gluconate + NAD+ <=> (4S)-4,6-Dihydroxy-2,5-dioxohexanoate + NADH + H+ (R01542, EC 1.1.1.127). Catalysed by 2-dehydro-3-deoxy-D-gluconate 5-dehydrogenase: J8C06_12950.
  D-Ribulose 5-phosphate <=> D-Xylulose 5-phosphate (R01529, EC 5.1.3.1). Catalysed by ribulose-phosphate 3-epimerase: J8C06_08890.

Name of this pathway: Pentose and glucuronate interconversions - Chloracidobacterium validum
KEGG pathway cvl00040
Class: Metabolism > Carbohydrate metabolism
